Organism: Ferriphaselus amnicola. Proteins placed by automatic annotation (unreviewed entries).

Sub-pathway: L-cysteine from L-serine
Step 2 of 2: cysteine synthase (EC 2.5.1.47). Genes: OYT1_ch1117 (A0A2Z6GB51), OYT1_ch2128 (A0A2Z6GDF7)
  O-acetyl-L-serine + hydrogen sulfide = L-cysteine + acetate [RHEA:14829]

Pathway: L-cysteine biosynthesis (amino-acid biosynthesis) in Ferriphaselus amnicola.
